# Endocytosis - Pieris brassicae (large cabbage white)
KEGG pathway pbx04144
Organism: Pieris brassicae (large cabbage white) (Eukaryotes > Animals > Insects > Lepidoptera)
The steps and any description are KEGG's general ones. This genome's genes are matched to them by orthology.
Class: Cellular Processes > Transport and catabolism

Interactions and regulation (reference wiring, genes placed by orthology):
Key: -> activation, -| inhibition, => induced expression, =| repressed expression, --- binding, -+- dissociation, ..> indirect effect, -/- lost interaction, ... state change.
babo phosphorylates Smox
the complex of EndoA + Cbl --- Egfr
lqf --- Egfr
Cbl group (Cbl, Nedd4, elgi, Smurf, Su(dx), 123718081 [MDM2], 123711294 [TRAF6]) ubiquitinates Egfr
Vps45 --- Rbsn-5
Rbsn-5 --- Past1
Past1 --- Rip11
Rip11 --- Rab11
Vps60 --- Vps4
Vps4 --- Vta1
Chmp1 --- the complex of Vps4 + Vta1; Vps2/CHMP2B
Hrs --- Stam
Mvb12 --- ALiX
shrb --- ALiX

Genes:
Arf51F (123715951): ADP-ribosylation factor 6 [K07941]
123718907: phosphatidylinositol 4-phosphate 5-kinase type-1 gamma-like isoform X1 [K00889; EC 2.7.1.68]
Pld (123710917): phospholipase D2 isoform X1 [K01115; EC 3.1.4.4]
shi (123707728): dynamin isoform X1 [K01528; EC 3.6.5.5]
Chc (123713585): clathrin heavy chain [K04646]
AP-2alpha (123709304): AP-2 complex subunit alpha [K11824]
AP-2mu (123709874): AP-2 complex subunit mu isoform X1 [K11826]
AP-2sigma (123720447): AP-2 complex subunit sigma isoform X1 [K11827]
babo (123718385): TGF-beta receptor type-1 isoform X1 [K04674; EC 2.7.11.30]
Smox (123718478): mothers against decapentaplegic homolog 3 isoform X1 [K23605]
Egfr (123718398): epidermal growth factor receptor isoform X1 [K04361; EC 2.7.10.1]
Cbl (123719925): E3 ubiquitin-protein ligase CBL-B-B isoform X1 [K04707; EC 2.3.2.27]
EndoA (123706685): endophilin-A isoform X1 [K11247]
Amph (123710893): myc box-dependent-interacting protein 1 isoform X1 [K12562]
lqf (123711725): epsin-2 isoform X1 [K12471]
Nedd4 (123715708): E3 ubiquitin-protein ligase Nedd-4 isoform X1 [K10591; EC 2.3.2.26]
123718081: protein Mdm4-like [K06643; EC 2.3.2.27]
123711294: TNF receptor-associated factor 6-like [K03175; EC 2.3.2.27]
elgi (123712478): E3 ubiquitin-protein ligase NRDP1 isoform X1 [K11981; EC 2.3.2.27]
Smurf (123708582): E3 ubiquitin-protein ligase SMURF2 [K04678; EC 2.3.2.26]
Su(dx) (123712373): E3 ubiquitin-protein ligase Su(dx) [K05633; EC 2.3.2.26]
123713208: low density lipoprotein receptor adapter protein 1-A-like isoform X1 [K12474]
Dab (123713010): protein disabled isoform X1 [K12475]
Gprk1 (123709399): G protein-coupled receptor kinase 1 isoform X1 [K00910; EC 2.7.11.15]
Gprk2 (123706817): G protein-coupled receptor kinase 2 isoform X1 [K08291; EC 2.7.11.16]
123711270: arrestin homolog [K04439]
krz (123713977): beta-arrestin-1 isoform X1 [K04439]
WASp (123708635): neural Wiskott-Aldrich syndrome protein [K23612]
Arp2 (123720818): actin-related protein 2 isoform X1 [K17260]
Arp3 (123713619): actin-related protein 3 [K18584]
Arpc1 (123710400): actin-related protein 2/3 complex subunit 1A-B [K05757]
Arpc2 (123713173): actin-related protein 2/3 complex subunit 2 [K05758]
Arpc3A (123709680): actin-related protein 2/3 complex subunit 3 [K05756]
Arpc4 (123713109): actin-related protein 2/3 complex subunit 4 [K05755]
Arpc5 (123712291): actin-related protein 2/3 complex subunit 5-B [K05754]
Hsc70-4 (123708832): heat shock 70 kDa protein cognate 4 [K03283]
123710377: heat shock protein 68-like [K03283]
123710701: heat shock protein 68-like [K03283]
123711676: heat shock protein 68-like [K03283]
123713955: heat shock protein 68-like [K03283]
123715431: heat shock protein 68-like isoform X1 [K03283]
SWIP (123706574): WASH complex subunit 4 isoform X1 [K18465]
Strump (123708901): WASH complex subunit 5 isoform X1 [K18464]
wash (123711953): WASH complex subunit 1 isoform X1 [K18461]
CCDC53 (123717214): WASH complex subunit 3 [K18463]
cpa (123715581): F-actin-capping protein subunit alpha [K10364]
cpb (123713702): F-actin-capping protein subunit beta [K10365]
Vps29 (123710294): vacuolar protein sorting-associated protein 29 [K18467]
Vps26 (123706570): vacuolar protein sorting-associated protein 26B-like [K18466]
Vps35 (123707255): vacuolar protein sorting-associated protein 35 isoform X1 [K18468]
Snx3 (123717245): sorting nexin-12 [K17918]
Usp8 (123709580): ubiquitin carboxyl-terminal hydrolase 8 isoform X1 [K11839; EC 3.4.19.12]
123714836: STAM-binding protein [K11866; EC 3.4.19.12]
Rab7 (123707544): ras-related protein Rab-7a [K07897; EC 3.6.5.2]
Hrs (123707982): hepatocyte growth factor-regulated tyrosine kinase substrate isoform X1 [K12182]
Stam (123707433): signal transducing adapter molecule 1 isoform X1 [K04705]
TSG101 (123716482): tumor susceptibility gene 101 protein [K12183]
Mvb12 (123709097): uncharacterized protein LOC123709097 [K12186]
Vps28 (123707151): vacuolar protein sorting-associated protein 28 homolog isoform X1 [K12184]
Vps37B (123712952): vacuolar protein sorting-associated protein 37B [K12185]
123717577: vacuolar protein sorting-associated protein 37A-like [K12185]
lsn (123713954): vacuolar-sorting protein SNF8 [K12188]
Vps36 (123712467): vacuolar protein-sorting-associated protein 36 [K12190]
Vps25 (123714047): vacuolar protein-sorting-associated protein 25 [K12189]
Vps20 (123707932): charged multivesicular body protein 6-A [K12195]
shrb (123710844): charged multivesicular body protein 4c [K12194]
Vps24 (123714240): charged multivesicular body protein 3 [K12193]
Vps2 (123712013): charged multivesicular body protein 2a [K12191]
CHMP2B (123710391): charged multivesicular body protein 2b-B [K12192]
Vps4 (123714351): vacuolar protein sorting-associated protein 4 [K12196]
Vta1 (123707604): vacuolar protein sorting-associated protein VTA1 homolog [K12199]
Chmp1 (123713939): charged multivesicular body protein 1b [K12197]
Vps60 (123714770): charged multivesicular body protein 5 [K12198]
Ist1 (123714037): IST1 homolog isoform X1 [K19476]
ALiX (123708499): programmed cell death 6-interacting protein [K12200]
123712994: maspardin-like [K19367]
Snx1 (123716179): sorting nexin-2 [K17917]
Snx6 (123717379): sorting nexin-32 [K17920]
Src64B (123710146): tyrosine-protein kinase Src64B isoform X1 [K05704; EC 2.7.10.2]
Rho1 (123712702): ras-like GTP-binding protein Rho1 isoform X1 [K04513]
Rab5 (123709121): ras-related protein Rab-5B [K07888]
Rbsn-5 (123720651): rabenosyn-5 [K12481]
123713922: RUN and FYVE domain-containing protein 2-like isoform X1 [K12482]
Past1 (123707652): EH domain-containing protein 3 isoform X1 [K12483]
Vps45 (123713708): vacuolar protein sorting-associated protein 45 [K12479]
123710686: sorting nexin-4-like [K17919]
Rab10 (123709727): ras-related protein Rab-10 [K07903]
Rab8 (123720390): ras-related protein Rab-8A isoform X1 [K07901]
Rab35 (123712888): ras-related protein Rab-35 [K07876]
Rab11 (123711786): ras-related protein Rab-11A [K07904]
Rip11 (123716684): rab11 family-interacting protein 1 [K12484]
Khc (123710578): kinesin heavy chain [K10396; EC 5.6.1.3]
nuf (123707953): rab11 family-interacting protein 4 isoform X1 [K12485]
baz (123718798): membrane-associated guanylate kinase, WW and PDZ domain-containing protein 3 isoform X1 [K04237]
par-6 (123713980): partitioning defective protein 6 [K06093]
aPKC (123712851): atypical protein kinase C isoform X1 [K06069; EC 2.7.11.13]
Cdc42 (123718582): cdc42 homolog [K04393]
123707155: stromal membrane-associated protein 1 [K12486]
Git (123708227): ARF GTPase-activating protein Git isoform X1 [K12487]
Asap (123716082): arfGAP with SH3 domain, ANK repeat and PH domain-containing protein isoform X1 [K12488]
CenB1A (123709650): arf-GAP with coiled-coil, ANK repeat and PH domain-containing protein 2 [K12489]
CenG1A (123710228): centaurin-gamma-1A isoform X1 [K12491]
ArfGAP1 (123718511): ADP-ribosylation factor GTPase-activating protein 1 isoform X1 [K12492]
ArfGAP3 (123711662): ADP-ribosylation factor GTPase-activating protein 2 isoform X1 [K12493]
Efa6 (123716255): PH and SEC7 domain-containing protein isoform X1 [K12494]
siz (123710702): IQ motif and SEC7 domain-containing protein 3 isoform X1 [K12495]
step (123709099): cytohesin-1 isoform X1 [K18441]
Sec71 (123710399): brefeldin A-inhibited guanine nucleotide-exchange protein 1 [K18442]
garz (123713829): Golgi-specific brefeldin A-resistance guanine nucleotide exchange factor 1 isoform X1 [K18443]
Arf79F (123709603): ADP-ribosylation factor 1 [K07937]
Arf102F (123712694): ADP-ribosylation factor 2 [K07939]
